Threonine and Lysine Metabolism in Sphingomonas phyllosphaerae FA2
Subsystem of EMBL GEMs Sphingomonas phyllosphaerae FA2, a genome-scale metabolic model of Sphingomonas phyllosphaerae FA2. It holds 13 reactions and 18 genes.
The model file names no subsystems; reactions are grouped by the subsystem or pathway that their identifiers have in BiGG, VMH, KEGG or MetaCyc, so a group may be only a fragment of its pathway.

1. Aspartate kinase (ASPK), EC 2.7.2.4
   L-Aspartate + ATP ⇌ 4-Phospho-L-aspartate + ADP  (cytosol)
   Genes: WP_028967231.1

2. Aspartate-semialdehyde dehydrogenase (ASAD), EC 1.2.1.11
   L-Aspartate 4-semialdehyde + NADP+ + Phosphate ⇌ 4-Phospho-L-aspartate + H+ + NADPH  (cytosol)
   Genes: WP_051272881.1

3. L-allo-threonine dehydrogenase (ATHRDHr), EC 1.1.1.381
   L-Allo-threonine + NADP+ ⇌ L-2-Amino-3-oxobutanoate + H+ + NADPH  (cytosol)
   Genes: WP_028966243.1 or WP_028966285.1

4. Homoserine dehydrogenase (NADPH) (HSDy), EC 1.1.1.3
   L-Homoserine + NADP+ ⇌ L-Aspartate 4-semialdehyde + H+ + NADPH  (cytosol)
   Genes: WP_028967158.1

5. Dihydrodipicolinate synthase (DHDPS)
   L-Aspartate 4-semialdehyde + Pyruvate → 2,3-Dihydrodipicolinate + H+ + 2 H2O  (cytosol)
   Genes: WP_028965977.1 or WP_037488030.1

6. Dihydrodipicolinate reductase (NADPH) (DHDPRy), EC 1.3.1.26
   2,3-Dihydrodipicolinate + H+ + NADPH → NADP+ + 2,3,4,5-Tetrahydrodipicolinate  (cytosol)
   Genes: WP_028966743.1

7. Tetrahydrodipicolinate succinylase (THDPS), EC 2.3.1.117
   H2O + Succinyl-CoA + 2,3,4,5-Tetrahydrodipicolinate → CoA + N-Succinyl-2-L-amino-6-oxoheptanedioate  (cytosol)
   Genes: WP_028966836.1

8. Succinyldiaminopimelate transaminase (SDPTA), EC 2.6.1.17
   2-Oxoglutarate + N-Succinyl-LL-2,6-diaminoheptanedioate ⇌ L-Glutamate + N-Succinyl-2-L-amino-6-oxoheptanedioate  (cytosol)
   Genes: WP_028965083.1

9. Homoserine kinase (HSK), EC 2.7.1.39
   ATP + L-Homoserine → ADP + H+ + O-Phospho-L-homoserine  (cytosol)
   Genes: WP_028966184.1

10. Threonine synthase (THRS), EC 4.2.3.1
   H2O + O-Phospho-L-homoserine → Phosphate + L-Threonine  (cytosol)
   Genes: WP_028967157.1 or WP_028967273.1

11. Succinyl-diaminopimelate desuccinylase (SDPDS), EC 3.5.1.18
   H2O + N-Succinyl-LL-2,6-diaminoheptanedioate → LL-2,6-Diaminoheptanedioate + Succinate  (cytosol)
   Genes: WP_028965910.1 or WP_028967389.1

12. Diaminopimelate epimerase (DAPE), EC 5.1.1.7
   LL-2,6-Diaminoheptanedioate ⇌ Meso-2,6-Diaminoheptanedioate  (cytosol)
   Genes: WP_028966925.1

13. Diaminopimelate decarboxylase (DAPDC), EC 4.1.1.20
   Meso-2,6-Diaminoheptanedioate + H+ → CO2 + L-Lysine  (cytosol)
   Genes: WP_028965236.1 or WP_028967492.1